Tryptophan metabolism - Streptomyces sediminicola SCSIO 75703
KEGG pathway ssel00380
Organism: Streptomyces sediminicola SCSIO 75703
The steps and any description are KEGG's general ones. This genome's genes are matched to them by orthology.
Only part of this genome's gene assignments is listed here.
Class: Metabolism > Amino acid metabolism

Reactions
- 2-Oxoadipate => Glutaryl-CoA. 2-Oxoadipate + CoA + NAD+ <=> Glutaryl-CoA + CO2 + NADH + H+ (R01933, EC 1.2.1.-). Catalysed by dihydrolipoyl dehydrogenase: lpdA (VM636_22120).
